Lipopolysaccharide biosynthesis in Shewanella livingstonensis

Class: Bacterial outer membrane biogenesis. Proteins placed by automatic annotation (unreviewed entries).

Member: 3-deoxy-8-phosphooctulonate synthase (EC 2.5.1.55). Genes: kdsA (EGC82_17695, A0A3G8LZ79)
  D-arabinose 5-phosphate + phosphoenolpyruvate + H2O = 3-deoxy-alpha-D-manno-2-octulosonate-8-phosphate + phosphate [RHEA:14053]
Member: Kdo2-lipid IVA acyltransferase (EC 2.3.1.241). Genes: lpxL (EGC82_04960, A0A3G8LTH5)
  an alpha-Kdo-(2->4)-alpha-Kdo-(2->6)-lipid IVA + a fatty acyl-[ACP] = an alpha-Kdo-(2->4)-alpha-Kdo-(2->6)-(acyl)-lipid IVA + holo-[ACP] [RHEA:69396]
